EMBL GEMs Granulosicoccus antarcticus IMCC3135: Glycerophospholipid metabolism (part 1 of 2)
Organism: Granulosicoccus antarcticus IMCC3135
176 reactions and 32 genes.
The model file names no subsystems; reactions are grouped by the subsystem or pathway that their identifiers have in BiGG, VMH, KEGG or MetaCyc, so a group may be only a fragment of its pathway.

- 2-Acyl-sn-glycero-3-phosphoethanolamine (n-C12:0) + ATP + Dodecanoate (n-C12:0) => AMP + Phosphatidylethanolamine (didodecanoyl, n-C12:0) + Diphosphate in the cytosol. 2-acyl-glycerophospho-ethanolamine acyltransferase (n-C12:0), encoded by WP_088916578.1 or WP_088921433.1 or WP_088921565.1.
- 2-Acyl-sn-glycero-3-phosphoethanolamine (n-C14:0) + ATP + Tetradecanoate (n-C14:0) => AMP + Phosphatidylethanolamine (ditetradecanoyl, n-C14:0) + Diphosphate in the cytosol. 2-acyl-glycerophospho-ethanolamine acyltransferase (n-C14:0), encoded by WP_088916578.1 or WP_088921433.1 or WP_088921565.1.
- 2-Acyl-sn-glycero-3-phosphoethanolamine (n-C14:1) + ATP + Tetradecenoate (n-C14:1) => AMP + Phosphatidylethanolamine (ditetradec-7-enoyl, n-C14:1) + Diphosphate in the cytosol. 2-acyl-glycerophospho-ethanolamine acyltransferase (n-C14:1), encoded by WP_088916578.1 or WP_088921433.1 or WP_088921565.1.
- 2-Acyl-sn-glycero-3-phosphoethanolamine (n-C16:0) + ATP + Hexadecanoate (n-C16:0) => AMP + Phosphatidylethanolamine (dihexadecanoyl, n-C16:0) + Diphosphate in the cytosol. 2-acyl-glycerophospho-ethanolamine acyltransferase (n-C16:0) (EC 2.3.1.40), encoded by WP_088916578.1 or WP_088921433.1 or WP_088921565.1.
- 2-Acyl-sn-glycero-3-phosphoethanolamine (n-C16:1) + ATP + Hexadecenoate (n-C16:1) => AMP + Phosphatidylethanolamine (dihexadec-9enoyl, n-C16:1) + Diphosphate in the cytosol. 2-acyl-glycerophospho-ethanolamine acyltransferase (n-C16:1), encoded by WP_088916578.1 or WP_088921433.1 or WP_088921565.1.
- 2-Acyl-sn-glycero-3-phosphoethanolamine (n-C18:0) + ATP + Octadecanoate (n-C18:0) => AMP + Phosphatidylethanolamine (dioctadecanoyl, n-C18:0) + Diphosphate in the cytosol. 2-acyl-glycerophospho-ethanolamine acyltransferase (n-C18:0) (EC 2.3.1.40), encoded by WP_088916578.1 or WP_088921433.1 or WP_088921565.1.
- 2-Acyl-sn-glycero-3-phosphoethanolamine (n-C18:1) + ATP + Octadecenoate (n-C18:1) => AMP + Phosphatidylethanolamine (dioctadec-11-enoyl, n-C18:1) + Diphosphate in the cytosol. 2-acyl-glycerophospho-ethanolamine acyltransferase (n-C18:1), encoded by WP_088916578.1 or WP_088921433.1 or WP_088921565.1.
- 2-Acyl-sn-glycero-3-phosphoglycerol (n-C12:0) + ATP + Dodecanoate (n-C12:0) => AMP + Phosphatidylglycerol (didodecanoyl, n-C12:0) + Diphosphate in the cytosol. 2-acyl-glycerophospho-glycerol acyltransferase (n-C12:0), encoded by WP_088916578.1 or WP_088921433.1 or WP_088921565.1.
- 2-Acyl-sn-glycero-3-phosphoglycerol (n-C14:0) + ATP + Tetradecanoate (n-C14:0) => AMP + Phosphatidylglycerol (ditetradecanoyl, n-C14:0) + Diphosphate in the cytosol. 2-acyl-glycerophospho-glycerol acyltransferase (n-C14:0), encoded by WP_088916578.1 or WP_088921433.1 or WP_088921565.1.
- 2-Acyl-sn-glycero-3-phosphoglycerol (n-C14:1) + ATP + Tetradecenoate (n-C14:1) => AMP + Phosphatidylglycerol (ditetradec-7-enoyl, n-C14:1) + Diphosphate in the cytosol. 2-acyl-glycerophospho-glycerol acyltransferase (n-C14:1), encoded by WP_088916578.1 or WP_088921433.1 or WP_088921565.1.
- 2-Acyl-sn-glycero-3-phosphoglycerol (n-C16:0) + ATP + Hexadecanoate (n-C16:0) => AMP + Phosphatidylglycerol (dihexadecanoyl, n-C16:0) + Diphosphate in the cytosol. 2-acyl-glycerophospho-glycerol acyltransferase (n-C16:0), encoded by WP_088916578.1 or WP_088921433.1 or WP_088921565.1.
- 2-Acyl-sn-glycero-3-phosphoglycerol (n-C16:1) + ATP + Hexadecenoate (n-C16:1) => AMP + Phosphatidylglycerol (dihexadec-9-enoyl, n-C16:1) + Diphosphate in the cytosol. 2-acyl-glycerophospho-glycerol acyltransferase (n-C16:1), encoded by WP_088916578.1 or WP_088921433.1 or WP_088921565.1.
- 2-Acyl-sn-glycero-3-phosphoglycerol (n-C18:0) + ATP + Octadecanoate (n-C18:0) => AMP + Phosphatidylglycerol (dioctadecanoyl, n-C18:0) + Diphosphate in the cytosol. 2-acyl-glycerophospho-glycerol acyltransferase (n-C18:0), encoded by WP_088916578.1 or WP_088921433.1 or WP_088921565.1.
- 2-Acyl-sn-glycero-3-phosphoglycerol (n-C18:1) + ATP + Octadecenoate (n-C18:1) => AMP + Phosphatidylglycerol (dioctadec-11-enoyl, n-C18:1) + Diphosphate in the cytosol. 2-acyl-glycerophospho-glycerol acyltransferase (n-C18:1), encoded by WP_088916578.1 or WP_088921433.1 or WP_088921565.1.
- Dodecanoyl-ACP (n-C12:0ACP) + H+ + Phosphate => Acyl carrier protein + Dodecanoly-phosphate (n-C12:0) in the cytosol. Acyl-(acyl carrier protein):phosphate acyltransferase (C12:0), encoded by WP_088919474.1 or (WP_088919474.1 and WP_088919844.1).
- Dodecanoly-phosphate (n-C12:0) + Glycerol 3-phosphate => 1-dodecanoyl-sn-glycerol 3-phosphate + H+ + Phosphate in the cytosol. Acyl-phosphate:glycerol-3-phosphate acyltransferase (C12:0), encoded by WP_088916619.1.
- 1-dodecanoyl-sn-glycerol 3-phosphate + Dodecanoyl-ACP (n-C12:0ACP) => Acyl carrier protein + 1,2-didodecanoyl-sn-glycerol 3-phosphate in the cytosol. 1-tetradecanoyl-sn-glycerol 3-phosphate O-acyltransferase (n-C12:0) (EC 2.3.1.51), encoded by WP_088916572.1 or WP_088916578.1.
- CTP + H+ + 1,2-didodecanoyl-sn-glycerol 3-phosphate => CDP-1,2-didodecanoylglycerol + Diphosphate in the cytosol. CDP-diacylglycerol synthetase (n-C12:0) (EC 2.7.7.41), encoded by WP_088916579.1 or WP_088920111.1.
- CDP-1,2-didodecanoylglycerol + Glycerol 3-phosphate => CMP + H+ + Phosphatidylglycerophosphate (didodecanoyl, n-C12:0) in the cytosol. Phosphatidylglycerol synthase (n-C12:0) (EC 2.7.8.5), encoded by WP_088919471.1.
- H2O + Phosphatidylglycerophosphate (didodecanoyl, n-C12:0) => Phosphatidylglycerol (didodecanoyl, n-C12:0) + Phosphate in the cytosol. Phosphatidylglycerol phosphate phosphatase (n-C14:0) (EC 3.1.3.27), encoded by WP_088916073.1 or WP_088922001.1.
- CDP-1,2-didodecanoylglycerol + L-Serine => CMP + H+ + Phosphatidylserine (didodecanoyl, n-C12:0) in the cytosol. Phosphatidylserine syntase (n-C12:0) (EC 2.7.8.8), encoded by WP_088922105.1.
- H+ + Phosphatidylserine (didodecanoyl, n-C12:0) => CO2 + Phosphatidylethanolamine (didodecanoyl, n-C12:0) in the cytosol. Phosphatidylserine decarboxylase (n-C12:0) (EC 4.1.1.65), encoded by WP_088920183.1.
- H2O + 1,2-didodecanoyl-sn-glycerol 3-phosphate => 1,2-Diacyl-sn-glycerol (didodecanoyl, n-C12:0) + Phosphate in the cytosol. Phosphatidate phosphatase (n-C12:0), encoded by WP_088916073.1.
- 1,2-Diacyl-sn-glycerol (didodecanoyl, n-C12:0) + ATP => ADP + H+ + 1,2-didodecanoyl-sn-glycerol 3-phosphate in the cytosol. Diacylglycerol kinase (n-C12:0), encoded by WP_088917663.1 or WP_088917865.1.
- H+ + Myristoyl-ACP (n-C14:0ACP) + Phosphate => Acyl carrier protein + Tetradecanoyl-phosphate (n-C14:0) in the cytosol. Acyl-(acyl carrier protein):phosphate acyltransferase (C14:0), encoded by WP_088919474.1 or (WP_088919474.1 and WP_088919844.1).
- Glycerol 3-phosphate + Tetradecanoyl-phosphate (n-C14:0) => 1-tetradecanoyl-sn-glycerol 3-phosphate + H+ + Phosphate in the cytosol. Acyl-phosphate:glycerol-3-phosphate acyltransferase (C14:0), encoded by WP_088916619.1.
- 1-tetradecanoyl-sn-glycerol 3-phosphate + Myristoyl-ACP (n-C14:0ACP) => Acyl carrier protein + 1,2-ditetradecanoyl-sn-glycerol 3-phosphate in the cytosol. 1-tetradecanoyl-sn-glycerol 3-phosphate O-acyltransferase (n-C14:0) (EC 2.3.1.51), encoded by WP_088916572.1.
- CTP + H+ + 1,2-ditetradecanoyl-sn-glycerol 3-phosphate => CDP-1,2-ditetradecanoylglycerol + Diphosphate in the cytosol. CDP-diacylglycerol synthetase (n-C14:0) (EC 2.7.7.41), encoded by WP_088916579.1.
- CDP-1,2-ditetradecanoylglycerol + Glycerol 3-phosphate => CMP + H+ + Phosphatidylglycerophosphate (ditetradecanoyl, n-C14:0) in the cytosol. Phosphatidylglycerol synthase (n-C14:0), encoded by WP_088919471.1.
- H2O + Phosphatidylglycerophosphate (ditetradecanoyl, n-C14:0) => Phosphatidylglycerol (ditetradecanoyl, n-C14:0) + Phosphate in the cytosol. Phosphatidylglycerol phosphate phosphatase (n-C14:0), encoded by WP_088916073.1 or WP_088922001.1.
- CDP-1,2-ditetradecanoylglycerol + L-Serine => CMP + H+ + Phosphatidylserine (ditetradecanoyl, n-C14:0) in the cytosol. Phosphatidylserine syntase (n-C14:0), no gene assigned.
- H+ + Phosphatidylserine (ditetradecanoyl, n-C14:0) => CO2 + Phosphatidylethanolamine (ditetradecanoyl, n-C14:0) in the cytosol. Phosphatidylserine decarboxylase (n-C14:0), encoded by WP_088920183.1.
- H2O + 1,2-ditetradecanoyl-sn-glycerol 3-phosphate => 1,2-Diacyl-sn-glycerol (ditetradecanoyl, n-C14:0) + Phosphate in the cytosol. Phosphatidate phosphatase (n-C14:0), encoded by WP_088916073.1.
- 1,2-Diacyl-sn-glycerol (ditetradecanoyl, n-C14:0) + ATP => ADP + H+ + 1,2-ditetradecanoyl-sn-glycerol 3-phosphate in the cytosol. Diacylglycerol kinase (n-C14:0), encoded by WP_088917663.1 or WP_088917865.1.
- H+ + Phosphate + Cis-tetradec-7-enoyl-[acyl-carrier protein] (n-C14:1) => Acyl carrier protein + Tetradecanoyl-phosphate (n-C14:1) in the cytosol. Acyl-(acyl carrier protein):phosphate acyltransferase (C14:1), encoded by WP_088919474.1 or (WP_088919474.1 and WP_088919844.1).
- Glycerol 3-phosphate + Tetradecanoyl-phosphate (n-C14:1) => 1-tetradec-7-enoyl-sn-glycerol 3-phosphate + H+ + Phosphate in the cytosol. Acyl-phosphate:glycerol-3-phosphate acyltransferase (C14:1), encoded by WP_088916619.1.
- 1-tetradec-7-enoyl-sn-glycerol 3-phosphate + Cis-tetradec-7-enoyl-[acyl-carrier protein] (n-C14:1) => Acyl carrier protein + 1,2-ditetradec-7-enoyl-sn-glycerol 3-phosphate in the cytosol. 1-tetradec-7-enoyl-sn-glycerol 3-phosphate O-acyltransferase (n-C14:1) (EC 2.3.1.51), encoded by WP_088916572.1.
- CTP + H+ + 1,2-ditetradec-7-enoyl-sn-glycerol 3-phosphate => CDP-1,2-ditetradec-7-enoylglycerol + Diphosphate in the cytosol. CDP-diacylglycerol synthetase (n-C14:1) (EC 2.7.7.41), encoded by WP_088916579.1.
- CDP-1,2-ditetradec-7-enoylglycerol + Glycerol 3-phosphate => CMP + H+ + Phosphatidylglycerophosphate (ditetradec-7-enoyl, n-C14:1) in the cytosol. Phosphatidylglycerol synthase (n-C14:1), encoded by WP_088919471.1.
- H2O + Phosphatidylglycerophosphate (ditetradec-7-enoyl, n-C14:1) => Phosphatidylglycerol (ditetradec-7-enoyl, n-C14:1) + Phosphate in the cytosol. Phosphatidylglycerol phosphate phosphatase (n-C14:1), encoded by WP_088916073.1 or WP_088922001.1.
- CDP-1,2-ditetradec-7-enoylglycerol + L-Serine => CMP + H+ + Phosphatidylserine (ditetradec-7-enoyl, n-C14:1) in the cytosol. Phosphatidylserine syntase (n-C14:1), no gene assigned.
- H+ + Phosphatidylserine (ditetradec-7-enoyl, n-C14:1) => CO2 + Phosphatidylethanolamine (ditetradec-7-enoyl, n-C14:1) in the cytosol. Phosphatidylserine decarboxylase (n-C14:1), encoded by WP_088920183.1.
- H2O + 1,2-ditetradec-7-enoyl-sn-glycerol 3-phosphate => 1,2-Diacyl-sn-glycerol (ditetradec-7-enoyl, n-C14:1) + Phosphate in the cytosol. Phosphatidate phosphatase (n-C14:1), encoded by WP_088916073.1.
- 1,2-Diacyl-sn-glycerol (ditetradec-7-enoyl, n-C14:1) + ATP => ADP + H+ + 1,2-ditetradec-7-enoyl-sn-glycerol 3-phosphate in the cytosol. Diacylglycerol kinase (n-C14:1), encoded by WP_088917663.1 or WP_088917865.1.
- H+ + Palmitoyl-ACP (n-C16:0ACP) + Phosphate => Acyl carrier protein + Hexadecanoyl-phosphate (n-C16:0) in the cytosol. Acyl-(acyl carrier protein):phosphate acyltransferase (C16:0), encoded by WP_088919474.1 or (WP_088919474.1 and WP_088919844.1).
- Glycerol 3-phosphate + Hexadecanoyl-phosphate (n-C16:0) => 1-hexadecanoyl-sn-glycerol 3-phosphate + H+ + Phosphate in the cytosol. Acyl-phosphate:glycerol-3-phosphate acyltransferase (C16:0), encoded by WP_088916619.1.
- 1-hexadecanoyl-sn-glycerol 3-phosphate + Palmitoyl-ACP (n-C16:0ACP) => Acyl carrier protein + 1,2-dihexadecanoyl-sn-glycerol 3-phosphate in the cytosol. 1-hexadecanoyl-sn-glycerol 3-phosphate O-acyltransferase (n-C16:0) (EC 2.3.1.51), encoded by WP_088916572.1 or WP_088916578.1 or WP_088921562.1.
- CTP + H+ + 1,2-dihexadecanoyl-sn-glycerol 3-phosphate => CDP-1,2-dihexadecanoylglycerol + Diphosphate in the cytosol. CDP-diacylglycerol synthetase (n-C16:0) (EC 2.7.7.41), encoded by WP_088916579.1 or WP_088920111.1.
- CDP-1,2-dihexadecanoylglycerol + Glycerol 3-phosphate => CMP + H+ + Phosphatidylglycerophosphate (dihexadecanoyl, n-C16:0) in the cytosol. Phosphatidylglycerol synthase (n-C16:0) (EC 2.7.8.5), encoded by WP_088919471.1.
- H2O + Phosphatidylglycerophosphate (dihexadecanoyl, n-C16:0) => Phosphatidylglycerol (dihexadecanoyl, n-C16:0) + Phosphate in the cytosol. Phosphatidylglycerol phosphate phosphatase (n-C16:0) (EC 3.1.3.27), encoded by WP_088916073.1 or WP_088922001.1.
- CDP-1,2-dihexadecanoylglycerol + L-Serine => CMP + H+ + Phosphatidylserine (dihexadecanoyl, n-C16:0) in the cytosol. Phosphatidylserine syntase (n-C16:0) (EC 2.7.8.8), encoded by WP_088922105.1.
- H+ + Phosphatidylserine (dihexadecanoyl, n-C16:0) => CO2 + Phosphatidylethanolamine (dihexadecanoyl, n-C16:0) in the cytosol. Phosphatidylserine decarboxylase (n-C16:0) (EC 4.1.1.65), encoded by WP_088920183.1.
- H2O + 1,2-dihexadecanoyl-sn-glycerol 3-phosphate => 1,2-Diacyl-sn-glycerol (dihexadecanoyl, n-C16:0) + Phosphate in the cytosol. Phosphatidate phosphatase (n-C16:0) (EC 3.1.3.4), encoded by WP_088916073.1.
- 1,2-Diacyl-sn-glycerol (dihexadecanoyl, n-C16:0) + ATP => ADP + H+ + 1,2-dihexadecanoyl-sn-glycerol 3-phosphate in the cytosol. Diacylglycerol kinase (n-C16:0) (EC 2.7.1.107), encoded by WP_088917663.1 or WP_088917865.1.
- H+ + Cis-hexadec-9-enoyl-[acyl-carrier protein] (n-C16:1) + Phosphate => Acyl carrier protein + Hexadecanoyl-phosphate (n-C16:1) in the cytosol. Acyl-(acyl carrier protein):phosphate acyltransferase (C16:1), encoded by WP_088919474.1 or (WP_088919474.1 and WP_088919844.1).
- Glycerol 3-phosphate + Hexadecanoyl-phosphate (n-C16:1) => 1-hexadec-9-enoyl-sn-glycerol 3-phosphate + H+ + Phosphate in the cytosol. Acyl-phosphate:glycerol-3-phosphate acyltransferase (C16:1), encoded by WP_088916619.1.
- 1-hexadec-9-enoyl-sn-glycerol 3-phosphate + Cis-hexadec-9-enoyl-[acyl-carrier protein] (n-C16:1) => Acyl carrier protein + 1,2-dihexadec-9-enoyl-sn-glycerol 3-phosphate in the cytosol. 1-hexadec-7-enoyl-sn-glycerol 3-phosphate O-acyltransferase (n-C16:1) (EC 2.3.1.51), encoded by WP_088916572.1 or WP_088916578.1.
- CTP + H+ + 1,2-dihexadec-9-enoyl-sn-glycerol 3-phosphate => CDP-1,2-dihexadec-9-enoylglycerol + Diphosphate in the cytosol. CDP-diacylglycerol synthetase (n-C16:1) (EC 2.7.7.41), encoded by WP_088916579.1 or WP_088920111.1.
- CDP-1,2-dihexadec-9-enoylglycerol + Glycerol 3-phosphate => CMP + H+ + Phosphatidylglycerophosphate (dihexadec-9-enoyl, n-C16:1) in the cytosol. Phosphatidylglycerol synthase (n-C16:1) (EC 2.7.8.5), encoded by WP_088919471.1.
- H2O + Phosphatidylglycerophosphate (dihexadec-9-enoyl, n-C16:1) => Phosphatidylglycerol (dihexadec-9-enoyl, n-C16:1) + Phosphate in the cytosol. Phosphatidylglycerol phosphate phosphatase (n-C16:1) (EC 3.1.3.27), encoded by WP_088916073.1 or WP_088922001.1.
- CDP-1,2-dihexadec-9-enoylglycerol + L-Serine => CMP + H+ + Phosphatidylserine (dihexadec-9-enoyl, n-C16:1) in the cytosol. Phosphatidylserine syntase (n-C16:1) (EC 2.7.8.8), encoded by WP_088922105.1.
- H+ + Phosphatidylserine (dihexadec-9-enoyl, n-C16:1) => CO2 + Phosphatidylethanolamine (dihexadec-9enoyl, n-C16:1) in the cytosol. Phosphatidylserine decarboxylase (n-C16:1) (EC 4.1.1.65), encoded by WP_088920183.1.
- H2O + 1,2-dihexadec-9-enoyl-sn-glycerol 3-phosphate => 1,2-Diacyl-sn-glycerol (dihexadec-9-enoyl, n-C16:1) + Phosphate in the cytosol. Phosphatidate phosphatase (n-C16:1), encoded by WP_088916073.1.
- 1,2-Diacyl-sn-glycerol (dihexadec-9-enoyl, n-C16:1) + ATP => ADP + H+ + 1,2-dihexadec-9-enoyl-sn-glycerol 3-phosphate in the cytosol. Diacylglycerol kinase (n-C16:1), encoded by WP_088917663.1 or WP_088917865.1.
- H+ + Octadecanoyl-ACP (n-C18:0ACP) + Phosphate => Acyl carrier protein + Octadecanoyl-phosphate (n-C18:0) in the cytosol. Acyl-(acyl carrier protein):phosphate acyltransferase (C18:0), encoded by WP_088919474.1 or (WP_088919474.1 and WP_088919844.1).
- Glycerol 3-phosphate + Octadecanoyl-phosphate (n-C18:0) => 1-octadecanoyl-sn-glycerol 3-phosphate + H+ + Phosphate in the cytosol. Acyl-phosphate:glycerol-3-phosphate acyltransferase (C18:0), encoded by WP_088916619.1.
- 1-octadecanoyl-sn-glycerol 3-phosphate + Octadecanoyl-ACP (n-C18:0ACP) => Acyl carrier protein + 1,2-dioctadecanoyl-sn-glycerol 3-phosphate in the cytosol. 1-octadecanoyl-sn-glycerol 3-phosphate O-acyltransferase (n-C18:0) (EC 2.3.1.51), encoded by WP_088916572.1 or WP_088916578.1.
- CTP + H+ + 1,2-dioctadecanoyl-sn-glycerol 3-phosphate => CDP-1,2-dioctadecanoylglycerol + Diphosphate in the cytosol. CDP-diacylglycerol synthetase (n-C18:0) (EC 2.7.7.41), encoded by WP_088916579.1 or WP_088920111.1.
- CDP-1,2-dioctadecanoylglycerol + Glycerol 3-phosphate => CMP + H+ + Phosphatidylglycerophosphate (dioctadecanoyl, n-C18:0) in the cytosol. Phosphatidylglycerol synthase (n-C18:0) (EC 2.7.8.5), encoded by WP_088919471.1.
- H2O + Phosphatidylglycerophosphate (dioctadecanoyl, n-C18:0) => Phosphatidylglycerol (dioctadecanoyl, n-C18:0) + Phosphate in the cytosol. Phosphatidylglycerol phosphate phosphatase (n-C18:0) (EC 3.1.3.27), encoded by WP_088916073.1 or WP_088922001.1.
- CDP-1,2-dioctadecanoylglycerol + L-Serine => CMP + H+ + Phosphatidylserine (dioctadecanoyl, n-C18:0) in the cytosol. Phosphatidylserine syntase (n-C18:0) (EC 2.7.8.8), encoded by WP_088922105.1.
- H+ + Phosphatidylserine (dioctadecanoyl, n-C18:0) => CO2 + Phosphatidylethanolamine (dioctadecanoyl, n-C18:0) in the cytosol. Phosphatidylserine decarboxylase (n-C18:0) (EC 4.1.1.65), encoded by WP_088920183.1.
- H2O + 1,2-dioctadecanoyl-sn-glycerol 3-phosphate => 1,2-Diacyl-sn-glycerol (dioctadecanoyl, n-C18:0) + Phosphate in the cytosol. Phosphatidate phosphatase (n-C18:0), encoded by WP_088916073.1.
- 1,2-Diacyl-sn-glycerol (dioctadecanoyl, n-C18:0) + ATP => ADP + H+ + 1,2-dioctadecanoyl-sn-glycerol 3-phosphate in the cytosol. Diacylglycerol kinase (n-C18:0), encoded by WP_088917663.1 or WP_088917865.1.
- H+ + Cis-octadec-11-enoyl-[acyl-carrier protein] (n-C18:1) + Phosphate => Acyl carrier protein + Octadecanoyl-phosphate (n-C18:1) in the cytosol. Acyl-(acyl carrier protein):phosphate acyltransferase (C18:1), encoded by WP_088919474.1 or (WP_088919474.1 and WP_088919844.1).
- Glycerol 3-phosphate + Octadecanoyl-phosphate (n-C18:1) => 1-octadec-11-enoyl-sn-glycerol 3-phosphate + H+ + Phosphate in the cytosol. Acyl-phosphate:glycerol-3-phosphate acyltransferase (C18:1), encoded by WP_088916619.1.
- 1-octadec-11-enoyl-sn-glycerol 3-phosphate + Cis-octadec-11-enoyl-[acyl-carrier protein] (n-C18:1) => Acyl carrier protein + 1,2-dioctadec-11-enoyl-sn-glycerol 3-phosphate in the cytosol. 1-octadec-7-enoyl-sn-glycerol 3-phosphate O-acyltransferase (n-C18:1) (EC 2.3.1.51), encoded by WP_088916572.1 or WP_088916578.1.
- CTP + H+ + 1,2-dioctadec-11-enoyl-sn-glycerol 3-phosphate => CDP-1,2-dioctadec-11-enoylglycerol + Diphosphate in the cytosol. CDP-diacylglycerol synthetase (n-C18:1) (EC 2.7.7.41), encoded by WP_088916579.1 or WP_088920111.1.
- CDP-1,2-dioctadec-11-enoylglycerol + Glycerol 3-phosphate => CMP + H+ + Phosphatidylglycerophosphate (dioctadec-11-enoyl, n-C18:1) in the cytosol. Phosphatidylglycerol synthase (n-C18:1) (EC 2.7.8.5), encoded by WP_088919471.1.
- H2O + Phosphatidylglycerophosphate (dioctadec-11-enoyl, n-C18:1) => Phosphatidylglycerol (dioctadec-11-enoyl, n-C18:1) + Phosphate in the cytosol. Phosphatidylglycerol phosphate phosphatase (n-C18:1) (EC 3.1.3.27), encoded by WP_088916073.1 or WP_088922001.1.
- CDP-1,2-dioctadec-11-enoylglycerol + L-Serine => CMP + H+ + Phosphatidylserine (dioctadec-11-enoyl, n-C18:1) in the cytosol. Phosphatidylserine syntase (n-C18:1) (EC 2.7.8.8), encoded by WP_088922105.1.
- H+ + Phosphatidylserine (dioctadec-11-enoyl, n-C18:1) => CO2 + Phosphatidylethanolamine (dioctadec-11-enoyl, n-C18:1) in the cytosol. Phosphatidylserine decarboxylase (n-C18:1) (EC 4.1.1.65), encoded by WP_088920183.1.
- H2O + 1,2-dioctadec-11-enoyl-sn-glycerol 3-phosphate => 1,2-Diacyl-sn-glycerol (dioctadec-11-enoyl, n-C18:1) + Phosphate in the cytosol. Phosphatidate phosphatase (n-C18:1), encoded by WP_088916073.1.
- 1,2-Diacyl-sn-glycerol (dioctadec-11-enoyl, n-C18:1) + ATP => ADP + H+ + 1,2-dioctadec-11-enoyl-sn-glycerol 3-phosphate in the cytosol. Diacylglycerol kinase (n-C18:1), encoded by WP_088917663.1 or WP_088917865.1.
- Sn-Glycero-3-phosphocholine + H2O => Choline + Glycerol 3-phosphate + H+ in the cytosol. Glycerophosphodiester phosphodiesterase (Glycerophosphocholine) (EC 3.1.4.46), encoded by WP_088917732.1 or WP_088918597.1 or WP_088920061.1 or WP_088920530.1.
- Dodecanoyl-ACP (n-C12:0ACP) + Glycerol 3-phosphate => 1-dodecanoyl-sn-glycerol 3-phosphate + Acyl carrier protein in the cytosol. Glycerol-3-phosphate acyltransferase (C12:0) (EC 2.3.1.15), encoded by WP_088916838.1.
- Glycerol 3-phosphate + Palmitoyl-ACP (n-C16:0ACP) => 1-hexadecanoyl-sn-glycerol 3-phosphate + Acyl carrier protein in the cytosol. Glycerol-3-phosphate acyltransferase (C16:0) (EC 2.3.1.15), encoded by WP_088916838.1.
- Glycerol 3-phosphate + Cis-hexadec-9-enoyl-[acyl-carrier protein] (n-C16:1) => 1-hexadec-9-enoyl-sn-glycerol 3-phosphate + Acyl carrier protein in the cytosol. Glycerol-3-phosphate acyltransferase (C16:1) (EC 2.3.1.15), encoded by WP_088916838.1.
- Glycerol 3-phosphate + Octadecanoyl-ACP (n-C18:0ACP) => 1-octadecanoyl-sn-glycerol 3-phosphate + Acyl carrier protein in the cytosol. Glycerol-3-phosphate acyltransferase (C18:0) (EC 2.3.1.15), encoded by WP_088916838.1.